IMP biosynthesis via de novo pathway in Flavivirga eckloniae

Class: Purine metabolism. Proteins placed by automatic annotation (unreviewed entries).

Sub-pathway: IMP from 5-formamido-1-(5-phospho-D-ribosyl)imidazole-4-carboxamide
Step 1 of 1: IMP cyclohydrolase (EC 3.5.4.10); phosphoribosylaminoimidazolecarboxamide formyltransferase (EC 2.1.2.3). Genes: purH (C1H87_08630, A0A2K9PNV4)
  IMP + H2O = 5-formamido-1-(5-phospho-D-ribosyl)imidazole-4-carboxamide [RHEA:18445]
  (6R)-10-formyltetrahydrofolate + 5-amino-1-(5-phospho-beta-D-ribosyl)imidazole-4-carboxamide = 5-formamido-1-(5-phospho-D-ribosyl)imidazole-4-carboxamide + (6S)-5,6,7,8-tetrahydrofolate [RHEA:22192]

Sub-pathway: N(1)-(5-phospho-D-ribosyl)glycinamide from 5-phospho-alpha-D-ribose 1-diphosphate
Step 2 of 2: phosphoribosylamine--glycine ligase (EC 6.3.4.13). Genes: purD (C1H87_11900, A0A2K9PQM8)
  5-phospho-beta-D-ribosylamine + glycine + ATP = N(1)-(5-phospho-beta-D-ribosyl)glycinamide + ADP + phosphate + H(+) [RHEA:17453]

Sub-pathway: N(2)-formyl-N(1)-(5-phospho-D-ribosyl)glycinamide from N(1)-(5-phospho-D-ribosyl)glycinamide (10-formyl THF route)
Step 1 of 1: phosphoribosylglycinamide formyltransferase 1 (EC 2.1.2.2). Genes: purN (C1H87_13240, A0A2K9PX08)
  N(1)-(5-phospho-beta-D-ribosyl)glycinamide + (6R)-10-formyltetrahydrofolate = N(2)-formyl-N(1)-(5-phospho-beta-D-ribosyl)glycinamide + (6S)-5,6,7,8-tetrahydrofolate + H(+) [RHEA:15053]

Sub-pathway: 5-amino-1-(5-phospho-D-ribosyl)imidazole from N(2)-formyl-N(1)-(5-phospho-D-ribosyl)glycinamide
Step 1 of 2: phosphoribosylformylglycinamidine synthase (EC 6.3.5.3). Genes: purL (C1H87_19525, A0A2K9PUM9)
  N(2)-formyl-N(1)-(5-phospho-beta-D-ribosyl)glycinamide + L-glutamine + ATP + H2O = 2-formamido-N(1)-(5-O-phospho-beta-D-ribosyl)acetamidine + L-glutamate + ADP + phosphate + H(+) [RHEA:17129]
Step 2 of 2: phosphoribosylformylglycinamidine cyclo-ligase (EC 6.3.3.1). Genes: C1H87_20550 (A0A2K9PV90)
  2-formamido-N(1)-(5-O-phospho-beta-D-ribosyl)acetamidine + ATP = 5-amino-1-(5-phospho-beta-D-ribosyl)imidazole + ADP + phosphate + H(+) [RHEA:23032]

Sub-pathway: 5-amino-1-(5-phospho-D-ribosyl)imidazole-4-carboxylate from 5-amino-1-(5-phospho-D-ribosyl)imidazole (N5-CAIR route)
Step 1 of 2: 5-(carboxyamino)imidazole ribonucleotide synthase (EC 6.3.4.18). Genes: purK (C1H87_16990, A0A2K9PTB6)
  5-amino-1-(5-phospho-beta-D-ribosyl)imidazole + hydrogencarbonate + ATP = 5-carboxyamino-1-(5-phospho-D-ribosyl)imidazole + ADP + phosphate + 2 H(+) [RHEA:19317]
Step 2 of 2: 5-(carboxyamino)imidazole ribonucleotide mutase (EC 5.4.99.18). Genes: purE (C1H87_16985, A0A2K9PTB8)
  5-carboxyamino-1-(5-phospho-D-ribosyl)imidazole + H(+) = 5-amino-1-(5-phospho-D-ribosyl)imidazole-4-carboxylate [RHEA:13193]

Sub-pathway: 5-amino-1-(5-phospho-D-ribosyl)imidazole-4-carboxamide from 5-amino-1-(5-phospho-D-ribosyl)imidazole-4-carboxylate
Step 1 of 2: phosphoribosylaminoimidazolesuccinocarboxamide synthase (EC 6.3.2.6). Genes: purC (C1H87_04130, A0A2K9PLL6)
  5-amino-1-(5-phospho-D-ribosyl)imidazole-4-carboxylate + L-aspartate + ATP = (2S)-2-[5-amino-1-(5-phospho-beta-D-ribosyl)imidazole-4-carboxamido]succinate + ADP + phosphate + 2 H(+) [RHEA:22628]
Step 2 of 2: adenylosuccinate lyase (EC 4.3.2.2). Genes: C1H87_19870 (A0A2K9PUU1)
  (2S)-2-[5-amino-1-(5-phospho-beta-D-ribosyl)imidazole-4-carboxamido]succinate = 5-amino-1-(5-phospho-beta-D-ribosyl)imidazole-4-carboxamide + fumarate [RHEA:23920]
  N(6)-(1,2-dicarboxyethyl)-AMP = fumarate + AMP [RHEA:16853]

Sub-pathway: formate from 10-formyl-5,6,7,8-tetrahydrofolate
Step 1 of 1: formyltetrahydrofolate deformylase (EC 3.5.1.10). Genes: purU (C1H87_20690, A0A2K9PVZ6)
  (6R)-10-formyltetrahydrofolate + H2O = (6S)-5,6,7,8-tetrahydrofolate + formate + H(+) [RHEA:19833]
